GDP-L-fucose biosynthesis via de novo pathway in Homarus americanus

Class: Nucleotide-sugar biosynthesis. Proteins placed by automatic annotation (unreviewed entries).

Other members. Genes: GMDS-L (Hamer_G009841, A0A8J5NAH6)
